Adenosylcobalamin biosynthesis in Chitiniphilus eburneus

Class: Cofactor biosynthesis. Proteins placed by automatic annotation (unreviewed entries).

Sub-pathway: adenosylcobalamin from cob(II)yrinate a,c-diamide
Step 5 of 7: adenosylcobinamide-phosphate guanylyltransferase (EC 2.7.7.62); adenosylcobinamide kinase (EC 2.7.1.156). Genes: cobU (FAZ21_15500, A0A4U0PLE2)
  adenosylcob(III)inamide phosphate + GTP + H(+) = adenosylcob(III)inamide-GDP + diphosphate [RHEA:22712]
  adenosylcob(III)inamide + GTP = adenosylcob(III)inamide phosphate + GDP + H(+) [RHEA:15765]
  adenosylcob(III)inamide + ATP = adenosylcob(III)inamide phosphate + ADP + H(+) [RHEA:15769]
Step 7 of 7: adenosylcobinamide-GDP ribazoletransferase (EC 2.7.8.26). Genes: cobS (FAZ21_15480, A0A4U0PKU2)
  alpha-ribazole 5'-phosphate + adenosylcob(III)inamide-GDP = adenosylcob(III)alamin 5'-phosphate + GMP + H(+) [RHEA:23560]
  alpha-ribazole + adenosylcob(III)inamide-GDP = adenosylcob(III)alamin + GMP + H(+) [RHEA:16049]

Not placed at a step:
Other members. Genes: cobD (FAZ21_00315, A0A4U0QDS0)
